Pathway: Biosynthesis of various plant secondary metabolites - Psilocybe cubensis (magic mushroom)
KEGG pathway pcub00999
Organism: Psilocybe cubensis (magic mushroom) (Eukaryotes > Fungi > Basidiomycetes > Agaricomycetes)
Projected from a reference pathway through KEGG orthologs, so not all of it need apply to this organism.
Only part of this genome's gene assignments is listed here.
Class: Metabolism > Biosynthesis of other secondary metabolites

Reactions
  L-Methionine => S-Adenosyl-L-methionine. Orthophosphate + Diphosphate + S-Adenosyl-L-methionine <=> ATP + L-Methionine + H2O (R00177, EC 2.5.1.6). Catalysed by S-adenosylmethionine synthetase: JR316_0008903.
  cis-beta-D-Glucosyl-2-hydroxycinnamate => cis-2-Hydroxycinnamate. cis-beta-D-Glucosyl-2-hydroxycinnamate + H2O <=> cis-2-Hydroxycinnamate + D-Glucose (R04998, EC 3.2.1.21). Catalysed by beta-glucosidase: JR316_0003081, JR316_0009947, JR316_0009995, JR316_0012909; beta-glucosidase: JR316_0002907, JR316_0003270, JR316_0004618, JR316_0005437, JR316_0010704.
  3-Dehydroshikimate => 3,5-Dehydroshikimate. 3-Dehydroshikimate + NADP+ <=> 3,5-Dehydroshikimate + NADPH + H+ (R12885, EC 1.1.1.25). Catalysed by pentafunctional AROM polypeptide: JR316_0011555.
